One subsystem of AGORA2 Varibaculum cambriense DNF00696, a genome-scale metabolic model of Varibaculum cambriense DNF00696, version 2.01: 10 reactions and 6 genes.

reaction | equation | compartment | EC | gene rule | PMID
3,4-Dihydroxy-2-butanone-4-phosphate synthase | D-ribulose 5-phosphate(2-) → 3,4-dihydroxy-2-butanone 4-phosphate + Formate + H+ | cytosol | 4.1.99.12 | Varibaculum_cambriense_DNF00696__.RAST.CDS.363 and Varibaculum_cambriense_DNF00696__.RAST.CDS.363 | -
riboflavin synthase | 4-(1-D-Ribitylamino)-5-aminouracil + 3,4-dihydroxy-2-butanone 4-phosphate → 6,7-Dimethyl-8-(1-D-ribityl)lumazine + 2 H2O + phosphate | cytosol | 2.5.1.9 | Varibaculum_cambriense_DNF00696__.RAST.CDS.364 | -
riboflavin synthase | 2 6,7-Dimethyl-8-(1-D-ribityl)lumazine → 4-(1-D-Ribitylamino)-5-aminouracil + Riboflavin | cytosol | 2.5.1.9 | Varibaculum_cambriense_DNF00696__.RAST.CDS.362 | -
Riboflavin Kinase | ATP + Riboflavin → ADP + FMN + H+ | cytosol | 2.7.1.26 | Varibaculum_cambriense_DNF00696__.RAST.CDS.308 and Varibaculum_cambriense_DNF00696__.RAST.CDS.308 | -
FMN Adenylyltransferase | ATP + FMN + H+ → FAD + Diphosphate | cytosol | 2.7.7.2 | Varibaculum_cambriense_DNF00696__.RAST.CDS.308 and Varibaculum_cambriense_DNF00696__.RAST.CDS.308 | -
GTP cyclohydrolase II | GTP + 3 H2O → 2,5-Diamino-6-hydroxy-4-(5-phosphoribosylamino)-pyrimidine + Formate + 2 H+ + Diphosphate | cytosol | 3.5.4.25 | Varibaculum_cambriense_DNF00696__.RAST.CDS.363 | -
diaminohydroxyphosphoribosylaminopyrimidine deaminase | 2,5-Diamino-6-hydroxy-4-(5-phosphoribosylamino)-pyrimidine + H2O + H+ → 5-Amino-6-(5-phosphoribosylamino)uracil + Ammonium | cytosol | 3.5.4.26 | Varibaculum_cambriense_DNF00696__.RAST.CDS.361 and Varibaculum_cambriense_DNF00696__.RAST.CDS.361 | -
5-amino-6-(5-phosphoribosylamino)uracil reductase | 5-Amino-6-(5-phosphoribosylamino)uracil + H+ + NADPH → 5-Amino-6-(5-phosphoribitylamino)uracil + NADP+ | cytosol | 1.1.1.193 | Varibaculum_cambriense_DNF00696__.RAST.CDS.361 | -
pyrimidine phosphatase | 5-Amino-6-(5-phosphoribitylamino)uracil + H2O → 4-(1-D-Ribitylamino)-5-aminouracil + phosphate | cytosol | 3.1.3.- | - | -
GTP diphosphokinase | ATP + GTP → AMP + Guanosine 3-diphosphate 5-triphosphate + H+ | cytosol | 2.7.6.5 | Varibaculum_cambriense_DNF00696__.RAST.CDS.1414 | -

Subsystem: Vitamin B2 metabolism